Cell wall organisation > cutin and suberin > cuticular lipid formation > monoacylglyceryl ester monomer biosynthesis
Trifolium pratense, MapMan bin assignment (PLAZA 5.0)

Identifier: 21.9.1.5
Parent bin: Cell wall organisation > cutin and suberin > cuticular lipid formation
Child terms with annotated genes: Cell wall organisation > cutin and suberin > cuticular lipid formation > monoacylglyceryl ester monomer biosynthesis > cutin sn-glycerol-3-phosphate acyltransferase (2)

Cell wall organisation > cutin and suberin > cuticular lipid formation > monoacylglyceryl ester monomer biosynthesis > cutin sn-glycerol-3-phosphate acyltransferase (2):
TPR.G1563, TPR.G15975
